# Predicted complex LDHAL6B-SLC10A1-ZNF276
Organism: Homo sapiens
Complex Portal accession: CPX-15660

Components:
- SLC10A1 (Hepatic sodium/bile acid cotransporter, UniProt Q14973)
- ZNF276 (Zinc finger protein 276, UniProt Q8N554)
- LDHAL6B (L-lactate dehydrogenase A-like 6B, UniProt Q9BYZ2)

hu.MAP: huMAP3_00835.1
Evidence: machine learning method evidence used in automatic assertion (ECO:0008004)